One subsystem of EMBL GEMs marine actinobacterium PHSC20C1, a genome-scale metabolic model of marine actinobacterium PHSC20C1: 7 reactions and 4 genes.
The model file names no subsystems; reactions are grouped by the subsystem or pathway that their identifiers have in BiGG, VMH, KEGG or MetaCyc, so a group may be only a fragment of its pathway.

reaction | equation | compartment | EC | gene rule | PMID
Benzyl alcohol dehydrogenase | NAD+ + Benzyl alcohol <-> H+ + NADH + Benzaldehyde | cytosol | 1.1.1.90 | - | -
Benzaldehyde dehydrogenase | H2O + NAD+ + Benzaldehyde -> 2 H+ + NADH + Benzoate | cytosol | 1.2.1.29 | - | -
Benzylsuccinyl-CoA dehydrogenase | FADH2 + E-Phenylitaconyl-CoA -> FAD + Benzylsuccinyl-CoA | cytosol | - | WP_009772316.1 | -
Benzylsuccinate CoA-transferase | Succinyl-CoA + Benzylsuccinate <-> Succinate + Benzylsuccinyl-CoA | cytosol | 2.8.3.15 | WP_009772317.1 and WP_009772318.1 | -
Benzylsuccinate synthase | Fumarate + Toluene <-> Benzylsuccinate | cytosol | 4.1.99.11 | - | -
Phenylitaconyl-CoA hydratase | H2O + E-Phenylitaconyl-CoA <-> (Hydroxymethylphenyl)succinyl-CoA | cytosol | 4.2.1.- | WP_009772311.1 | -
2-[hydroxy(phenyl)methyl]-succinyl-CoA dehydrogenase | NAD+ + (Hydroxymethylphenyl)succinyl-CoA <-> H+ + NADH + O-Succinylbenzoyl-CoA | cytosol | - | - | -

Genes: WP_009772316.1, WP_009772317.1, WP_009772318.1, WP_009772311.1

Subsystem: Aromatic Compound degradation